Teichoic acid biosynthesis - Microbacterium plantarum
KEGG pathway mpln00552
Organism: Microbacterium plantarum (Prokaryotes > Bacteria > Actinomycetota > Microbacterium)
Projected from a reference pathway through KEGG orthologs, so not all of it need apply to this organism.
Only part of this genome's gene assignments is listed here.
Class: Metabolism > Glycan biosynthesis and metabolism

Teichoic acids (TAs) are a class of cell surface glycopolymers found in the cell wall of Gram-positive bacteria. They are anionic polymers consisting of glycerol phosphate (GroP) or ribitol phosphate (RboP) repeat units linked by phosphodiester bonds. There are two types of teichoic acids: wall teichoic acid (WTA), which is attached to peptidoglycan by a disaccharide linkage unit, and lipoteichoic acid (LTA), which is attached to the plasma membrane by the Glc-DAG anchor. The repat units of both WTA and LTA may further be modified by glycosyl residues and/or D-alanine esters, generating structural variations.

Reactions
* UDP-N-acetyl-D-glucosamine + di-trans,poly-cis-Undecaprenyl phosphate => N-Acetyl-alpha-D-glucosaminyl-diphospho-ditrans,octacis-undecaprenol. UDP-N-acetyl-D-glucosamine + di-trans,poly-cis-Undecaprenyl phosphate <=> N-Acetyl-alpha-D-glucosaminyl-diphospho-ditrans,octacis-undecaprenol + UMP (R12859, EC 2.7.8.33). Catalysed by UDP-GlcNAc:undecaprenyl-phosphate/decaprenyl-phosphate GlcNAc-1-phosphate transferase: VC184_11145.
